Sulfur metabolism - Geospiza fortis (medium ground-finch)
KEGG pathway gfr00920
Organism: Geospiza fortis (medium ground-finch) (Eukaryotes > Animals > Birds > Passeriformes)
Projected from a reference pathway through KEGG orthologs, so not all of it need apply to this organism.
Class: Metabolism > Energy metabolism

[Reactions]
Sulfate <=> Adenylyl sulfate. ATP + Sulfate <=> Diphosphate + Adenylyl sulfate (R00529, EC 2.7.7.4). Catalysed by 3'-phosphoadenosine 5'-phosphosulfate synthase: PAPSS1 (102035778), PAPSS2 (102040745).
Adenylyl sulfate => 3'-Phosphoadenylyl sulfate. ATP + Adenylyl sulfate <=> ADP + 3'-Phosphoadenylyl sulfate (R00509, EC 2.7.1.25). Catalysed by 3'-phosphoadenosine 5'-phosphosulfate synthase: PAPSS1, PAPSS2.
3'-Phosphoadenylyl sulfate => Adenylyl sulfate. 3'-Phosphoadenylyl sulfate + H2O <=> Adenylyl sulfate + Orthophosphate (R00508, EC 3.1.3.7). Catalysed by 3'(2'), 5'-bisphosphate nucleotidase: BPNT1 (102037354); Golgi-resident PAP phosphatase: BPNT2 (102044277).
Hydrogen sulfide => S-Sulfanylglutathione. Hydrogen sulfide + Glutathione + Quinone <=> S-Sulfanylglutathione + Hydroquinone (R11929, EC 1.8.5.8). Catalysed by eukaryotic sulfide quinone oxidoreductase: SQOR (102036352).
Methanethiol => Hydrogen sulfide. Methanethiol + Oxygen + H2O <=> Hydrogen sulfide + Formaldehyde + Hydrogen peroxide (R01851, EC 1.8.3.4). Catalysed by methanethiol oxidase: SELENBP1 (102041596).
Thiosulfate => Sulfite. Thiosulfate + Cyanide ion <=> Sulfite + Thiocyanate (R01931, EC 2.8.1.1). Catalysed by thiosulfate/3-mercaptopyruvate sulfurtransferase: MPST (102045350).
